Organism: Sunxiuqinia dokdonensis. Proteins placed by automatic annotation (unreviewed entries).

Sub-pathway: chorismate from D-erythrose 4-phosphate and phosphoenolpyruvate
Step 3 of 7: 3-dehydroquinate dehydratase (EC 4.2.1.10). Genes: aroQ (NC99_28830, A0A0L8V7B7)
  3-dehydroquinate = 3-dehydroshikimate + H2O [RHEA:21096]
Step 5 of 7: shikimate kinase (EC 2.7.1.71). Genes: aroK (NC99_11320, A0A0L8VCE8)
  shikimate + ATP = 3-phosphoshikimate + ADP + H(+) [RHEA:13121]
Step 6 of 7: 3-phosphoshikimate 1-carboxyvinyltransferase (EC 2.5.1.19). Genes: aroA (NC99_06020, A0A0L8VDS1)
  3-phosphoshikimate + phosphoenolpyruvate = 5-O-(1-carboxyvinyl)-3-phosphoshikimate + phosphate [RHEA:21256]
Step 7 of 7: chorismate synthase (EC 4.2.3.5). Genes: aroC (NC99_18390, A0A0L8VA41)
  5-O-(1-carboxyvinyl)-3-phosphoshikimate = chorismate + phosphate [RHEA:21020]

Pathway: chorismate biosynthesis (metabolic intermediate biosynthesis) in Sunxiuqinia dokdonensis.
